Organism: Rhodococcus coprophilus. Proteins placed by automatic annotation (unreviewed entries).

Other members. Genes: NCTC10994_02932 (A0A2X4U802)

Pathway: L-phenylalanine degradation (amino-acid degradation) in Rhodococcus coprophilus.
